1,4-dihydroxy-2-naphthoate biosynthesis in Secundilactobacillus paracollinoides

Class: Quinol/quinone metabolism. Proteins placed by automatic annotation (unreviewed entries).

Sub-pathway: 1,4-dihydroxy-2-naphthoate from chorismate
Step 2 of 7: 2-succinyl-5-enolpyruvyl-6-hydroxy-3-cyclohexene-1-carboxylic-acid synthase (EC 2.2.1.9). Genes: menD (AYR63_02310, A0A1B2IVK5)
  isochorismate + 2-oxoglutarate + H(+) = 5-enolpyruvoyl-6-hydroxy-2-succinyl-cyclohex-3-ene-1-carboxylate + CO2 [RHEA:25593]
Step 3 of 7: 2-succinyl-6-hydroxy-2,4-cyclohexadiene-1-carboxylate synthase (EC 4.2.99.20). Genes: menH (AYR63_02305, A0A1B2IVL7)
  5-enolpyruvoyl-6-hydroxy-2-succinyl-cyclohex-3-ene-1-carboxylate = (1R,6R)-6-hydroxy-2-succinyl-cyclohexa-2,4-diene-1-carboxylate + pyruvate [RHEA:25597]
Step 5 of 7: o-succinylbenzoate--CoA ligase (EC 6.2.1.26). Genes: menE (AYR63_01100, A0A1B2IV15)
  2-succinylbenzoate + ATP + CoA = 2-succinylbenzoyl-CoA + AMP + diphosphate [RHEA:17009]
Step 6 of 7: 1,4-dihydroxy-2-naphthoyl-CoA synthase (EC 4.1.3.36). Genes: menB (AYR63_01095, A0A1B2IV19)
  2-succinylbenzoyl-CoA + H(+) = 1,4-dihydroxy-2-naphthoyl-CoA + H2O [RHEA:26562]

Not placed at a step:
Other members. Genes: AYR63_02300 (A0A1B2IVM4)
